Ligases: forming carbon-nitrogen bonds (EC 6.3) in the metabolic network rhea_KOMPG of Komagataella phaffii (strain GS115 / ATCC 20864) (Yeast) (Pichia pastoris)

- glutaminyl-tRNA synthase (glutamine-hydrolyzing): L-glutamyl-tRNA(Gln) + ATP + L-glutamine + H2O <=> ADP + L-glutamate + L-Glutaminyl-tRNA(Gln) + phosphate [generic compartment 1]. Genes: PAS_chr4_0705 or PAS_chr4_0715. EC 6.3.5.7
- adenylosuccinate synthase: IMP + GTP + L-aspartate + 2 H(+) <=> GDP + N6-(1,2-Dicarboxyethyl)-AMP + phosphate [generic compartment 1]. Genes: PAS_chr4_0613. EC 6.3.4.4
